RNA biosynthesis > RNA polymerase III-dependent transcription > TATA-box-binding protein (TBP)
Physcomitrium patens, MapMan bin assignment (MapMan store resource 542)

Identifier: 15.4.1
Parent bin: RNA biosynthesis > RNA polymerase III-dependent transcription

Genes assigned to this bin (2):
- pp3c12_4720v3.1
- pp3c4_16100v3.1
